MapMan bin: Cell wall organisation > pectin > modification and degradation > polygalacturonase activities
Species: Vanilla planifolia
Database: MapMan bin assignment (PLAZA 5.0)
Identifier: 21.3.5.1
Parent bin: Cell wall organisation > pectin > modification and degradation
Child terms with annotated genes: Cell wall organisation > pectin > modification and degradation > polygalacturonase activities > polygalacturonase (QRT2) (1); Cell wall organisation > pectin > modification and degradation > polygalacturonase activities > polygalacturonase (QRT3) (5); Cell wall organisation > pectin > modification and degradation > polygalacturonase activities > non-catalytic polygalacturonase regulator (4)

Cell wall organisation > pectin > modification and degradation > polygalacturonase activities > polygalacturonase (QRT2) (1):
HPP92_017533

Cell wall organisation > pectin > modification and degradation > polygalacturonase activities > polygalacturonase (QRT3) (5):
HPP92_004193, HPP92_004194, HPP92_004195, HPP92_004196, HPP92_011009

Cell wall organisation > pectin > modification and degradation > polygalacturonase activities > non-catalytic polygalacturonase regulator (4):
- HPP92_006172
- HPP92_006188
- HPP92_020274
- HPP92_024713
